Bacterial cellulose biosynthesis in Legionella wadsworthii

Class: Glycan metabolism. Proteins placed by automatic annotation (unreviewed entries).

Member: cellulose synthase (UDP-forming) (EC 2.4.1.12). Genes: bcsA (NCTC11532_00919, A0A378LPP8)
  [(1->4)-beta-D-glucosyl](n) + UDP-alpha-D-glucose = [(1->4)-beta-D-glucosyl](n+1) + UDP + H(+) [RHEA:19929]
Other members. Genes: bcsB (NCTC11532_00920, A0A378LP36), bcsC (NCTC11532_00921, A0A378LP87)
